Organism: Mus musculus (translated from human by orthology)

Regulation collected from pathway and interaction resources:
- Ar (Androgen receptor) regulates transcription of [this gene product] [HTRIdb; PMID 20610535]

Target: Adamts14
Identifier: E9PX39